Organism: Setaria viridis
Source: MapMan bin assignment (PLAZA 5.0)

Genes assigned to this bin (3):
- LOC117841056 (serine/threonine protein kinase OSK3)
- LOC117848449 (serine/threonine protein kinase OSK1)
- LOC117857818 (serine/threonine protein kinase OSK1)

MapMan bin: Multi-process regulation > SnRK1-kinase regulatory system > SnRK1 protein kinase complex > catalytic subunit alpha
Identifier: 27.3.1.1
Parent bin: Multi-process regulation > SnRK1-kinase regulatory system > SnRK1 protein kinase complex
